Fatty acid beta-oxidation in Adhaeretor mobilis

Class: Lipid metabolism. Proteins placed by automatic annotation (unreviewed entries).

Member: 3-hydroxyacyl-CoA dehydrogenase (EC 1.1.1.35). Genes: fadB (HG15A2_00370, A0A517MPH7)
  a (3S)-3-hydroxyacyl-CoA + NAD(+) = a 3-oxoacyl-CoA + NADH + H(+) [RHEA:22432]
